MapMan bin: Solute transport > primary active transport > V-type ATPase complex > peripheral V1 subcomplex > subunit E
Species: Chara braunii
Database: MapMan bin assignment (PLAZA 5.0)
Identifier: 24.1.1.2.5
Parent bin: Solute transport > primary active transport > V-type ATPase complex > peripheral V1 subcomplex

Genes assigned to this bin (2):
- CBR_g15960
- CBR_g51987
